One subsystem of AGORA2 Brevundimonas subvibrioides ATCC 15264, a genome-scale metabolic model of Brevundimonas subvibrioides ATCC 15264, version 2.01: 6 reactions and 6 genes.

1. S-adenosyl-L-methionine:magnesium-protoporphyrin-IX O-methyltransferase
   S-Adenosyl-L-methionine + Mg-protoporphyrin IX (iMEO21, iAF692) → S-Adenosyl-L-homocysteine + H+ + Mg-Protoporphyrin IX 13-monomethyl ester  (cytosol)
   Genes: BRESU_RS15325
   MetaNetX MNXR83415

2. magnesium-protoporphyrin-IX 13-monomethyl ester,NADPH:oxygen oxidoreductase (hydroxylating)
   H+ + Mg-Protoporphyrin IX 13-monomethyl ester + NADPH + O2 → H2O + 13(1)-Hydroxy-Mg-protoporphyrin IX 13-monomethyl ester + NADP+  (cytosol)
   Genes: BRESU_RS15355
   MetaNetX MNXR83411

3. magnesium-protoporphyrin-IX 13-monomethyl ester,NADPH:oxygen oxidoreductase (hydroxylating)
   H+ + 13(1)-Hydroxy-Mg-protoporphyrin IX 13-monomethyl ester + NADPH + O2 → 2 H2O + NADP+ + 13(1)-Oxo-Mg-protoporphyrin IX 13-monomethyl ester  (cytosol)
   Genes: BRESU_RS15355
   MetaNetX MNXR71165

4. magnesium-protoporphyrin-IX 13-monomethyl ester,NADPH:oxygen oxidoreductase (hydroxylating)
   H+ + NADPH + O2 + 13(1)-Oxo-Mg-protoporphyrin IX 13-monomethyl ester → Divinylprotochlorophyllide + 2 H2O + NADP+  (cytosol)
   Genes: BRESU_RS15355
   MetaNetX MNXR83413

5. ATP-dependent ferredoxin:protochlorophyllide-a 7,8-oxidoreductase
   ATP + Reduced ferredoxin + H2O + Protochlorophyllide → ADP + Chlorophyllide + Oxidized ferredoxin + phosphate  (cytosol)
   Genes: BRESU_RS15305 or BRESU_RS15310 or BRESU_RS15320
   MetaNetX MNXR93886

6. chlorophyllide-a:phytyl-diphosphate phytyltransferase
   Chlorophyllide + Phytyl diphosphate → Chlorophyll a + Diphosphate  (cytosol)
   Genes: BRESU_RS15285
   MetaNetX MNXR81987

Genes: BRESU_RS15285, BRESU_RS15355, BRESU_RS15325, BRESU_RS15305, BRESU_RS15310, BRESU_RS15320

Subsystem: Porphyrin and chlorophyll metabolism